Phosphotransferase system (PTS) - Streptococcus oralis
KEGG pathway sor02060
Organism: Streptococcus oralis (Prokaryotes > Bacteria > Bacilli > Streptococcus)
Derived from the reference map by orthology, which does not show that the pathway is active here.
Class: Environmental Information Processing > Membrane transport

Interactions and regulation (reference wiring, genes placed by orthology)
Key: -> activation, -| inhibition, => induced expression, =| repressed expression, --- binding, -+- dissociation, ..> indirect effect, -/- lost interaction, ... state change.
ptsI -> ptsH (phosphorylation)
ptsH -> SOR_1533 [scrA]; the complex of lacE + lacF; the complex of manN/SOR_0059 [manZ] + manM/SOR_0058 [manY] + manL/SOR_0060 [manXa]; the complex of sgaB + gatC + SOR_1094 [gatA] (phosphorylation)
The complex of manN/SOR_0059 [manZ] + manM/SOR_0058 [manY] + manL/SOR_0060 [manXa] is linked to D-Mannose 6-phosphate (relation type not given)
SOR_1533 [scrA] is linked to Sucrose 6-phosphate (relation type not given)
The complex of lacE + lacF is linked to Lactose 6'-phosphate (relation type not given)
The complex of sgaB + gatC + SOR_1094 [gatA] is linked to D-Galactose 6-phosphate (relation type not given)
ptsH -> fruA (phosphorylation)
D-Mannose is linked to the complex of manN/SOR_0059 [manZ] + manM/SOR_0058 [manY] + manL/SOR_0060 [manXa] (relation type not given)
fruB is linked to beta-D-Fructose 1,6-bisphosphate (relation type not given)
Sucrose is linked to SOR_1533 [scrA] (relation type not given)
Lactose is linked to the complex of lacE + lacF (relation type not given)
D-Galactose is linked to the complex of sgaB + gatC + SOR_1094 [gatA] (relation type not given)

Genes
ptsI (SOR_1077): phosphoenolpyruvate-protein phosphotransferase [K08483; EC 2.7.3.9]
ptsH (SOR_1078): phosphocarrier protein HPr [K02784]
ptsG (SOR_1368): PTS glucose-specific enzyme IIABC component [K20108; EC 2.7.1.208]
SOR_1533: PTS system, IIABC component [K02810; EC 2.7.1.211]
lacF (SOR_1085): PTS system, lactose-specific IIA component [K02786; EC 2.7.1.207]
lacE (SOR_1084): PTS system, lactose-specific IIBC [K02788; EC 2.7.1.207]
SOR_0060: PTS system, IIA component [K02793; EC 2.7.1.191]
manL (SOR_0222): phosphotransferase system, mannose-specific EIIAB [K02794; EC 2.7.1.191]
SOR_0058: PTS-EIIC, PTS system, IIC component [K02795]
manM (SOR_0221): phosphotransferase system enzyme II,mannose-specific IIC component [K02795]
SOR_0059: PTS system, IID component [K02796]
manN (SOR_0220): mannose-specific phosphotransferase system component IID [K02796]
SOR_1094: PTS system, IIA component [K20112; EC 2.7.1.204]
sgaB (SOR_1093): PTS system, IIB component, SgaB,galactitol-specific IIB [K20113; EC 2.7.1.204]
gatC (SOR_1092): PTS system, IIC component, GatC,galactitol-specific IIC component [K20114]
fruA (SOR_1309): PTS system, fructose specific IIBC component [K02770; EC 2.7.1.202]
fruB (SOR_1310): 1-phosphofructokinase, (fructose-1-phosphate kinase) [K00882; EC 2.7.1.56]
